Organism: Brassica napus
Source: MapMan bin assignment (PLAZA 5.0)

Genes assigned to this bin (4):
A06p10710, C05p12620, C09p30540, A09p23700

MapMan bin: Solute transport > carrier-mediated transport > CPA superfamily > CPA-1 family > proton:lithium/sodium cation antiporter (SOS1)
Identifier: 24.2.8.1.2
Parent bin: Solute transport > carrier-mediated transport > CPA superfamily > CPA-1 family
